Organism: Rattus norvegicus (translated from human by orthology)

Regulation collected from pathway and interaction resources:
1. A6JNT8 regulates transcription of [this gene product] [PAZAR; PMID 19505939]

Target: Rnf207
Identifier: D4A306